Pyruvate metabolism in Patulibacter medicamentivorans I11
Subsystem of EMBL GEMs Patulibacter medicamentivorans I11, a genome-scale metabolic model of Patulibacter medicamentivorans I11. It holds 8 reactions and 12 genes.
The model file names no subsystems; reactions are grouped by the subsystem or pathway that their identifiers have in BiGG, VMH, KEGG or MetaCyc, so a group may be only a fragment of its pathway.

- Acetate + ATP <-> Acetyl phosphate + ADP in the cytosol. Acetate kinase (EC 2.7.2.15), encoded by WP_007570790.1.
- Acetate + ATP + CoA -> Acetyl-CoA + AMP + Diphosphate in the cytosol. Acetyl-CoA synthetase (EC 6.2.1.1), encoded by WP_007570507.1 or WP_007574695.1 or WP_050897106.1 or WP_050897198.1.
- Acetaldehyde + CoA + NAD+ <-> Acetyl-CoA + H+ + NADH in the cytosol. Acetaldehyde dehydrogenase (acetylating) (EC 1.2.1.10), encoded by WP_007569579.1.
- Acetol + H+ + NADPH -> (S)-Propane-1,2-diol + NADP+ in the cytosol. Aldose reductase (acetol), no gene assigned.
- Reduced glutathione + D-Lactaldehyde + NAD+ <-> H+ + (R)-S-Lactoylglutathione + NADH in the cytosol. D-Lactaldehyde NAD+ oxidoreductase (glutathione-formylating), encoded by WP_040598386.1.
- D-Lactate + NAD+ <-> H+ + NADH + Pyruvate in the cytosol. D-lactate dehydrogenase (EC 1.1.1.28), encoded by WP_081488522.1.
- Acetaldehyde + H+ + NADH -> Ethanol + NAD+ in the cytosol. Alcohol dehydrogenase  reverse rxn  acetaldehyde   ethanol (EC 1.1.1.71), encoded by WP_007570166.1 or WP_007570611.1.
- Ethanol + NAD+ <-> Acetaldehyde + H+ + NADH in the cytosol. Alcohol dehydrogenase (ethanol) (EC 1.1.1.71), encoded by WP_007570166.1 or WP_007570310.1 or WP_007570611.1 or WP_007575748.1 or WP_040598386.1.

Genes: WP_007569579.1, WP_007570790.1, WP_007570507.1, WP_007574695.1, WP_050897106.1, WP_050897198.1, WP_007570166.1, WP_007570611.1, WP_007570310.1, WP_007575748.1, WP_040598386.1, WP_081488522.1